One subsystem of Gut microbiome atlas model msp_1209, a genome-scale metabolic model of unclassified Alistipes (metagenomic species pangenome msp_1209): 3 reactions.
The model file names no subsystems; reactions are grouped by the subsystem or pathway that their identifiers have in BiGG, VMH, KEGG or MetaCyc, so a group may be only a fragment of its pathway.

1. ATP:pyridoxal 5'-phosphotransferase, EC 2.7.1.35
   ATP + Pyridoxal => ADP + Pyridoxal phosphate  (cytosol)

2. O-Phospho-4-hydroxy-L-threonine:2-oxoglutarate aminotransferase, EC 2.6.1.52
   2-Oxoglutarate + 4-(Phosphonooxy)-threonine <=> L-Glutamate + 2-Oxo-3-hydroxy-4-phosphobutanoate  (cytosol)

3. O-Phospho-4-hydroxy-L-threonine phospho-lyase (adding water), EC 4.2.3.1
   H2O + 4-(Phosphonooxy)-threonine => Phosphate + H+ + 4-Hydroxy-L-threonine  (cytosol)

Subsystem: Vitamin B6 metabolism